Organism: Glycine soja
Source: PlantRegMap
Method: promoter motif matches that lie in conserved elements or pass the FunTFBS conservation filter

Targets with a functional binding site (FunTFBS) (14):
glysoja_043373, glysoja_009623, glysoja_010014, glysoja_045047, glysoja_045822, glysoja_038546, glysoja_038759, glysoja_032558, glysoja_004013, glysoja_049454, glysoja_012280, glysoja_013677, glysoja_009965, glysoja_040798

Targets with a motif in a conserved element (147):
glysoja_044303, glysoja_009911, glysoja_040479, glysoja_012508, glysoja_007768, glysoja_003939, glysoja_028178, glysoja_008022, glysoja_038433, glysoja_014492, glysoja_041867, glysoja_047216, glysoja_018856, glysoja_035296, glysoja_019481, glysoja_036372, glysoja_030851, glysoja_017855, glysoja_025878, glysoja_040889, glysoja_012688, glysoja_007923, glysoja_042165, glysoja_007242, glysoja_016003,
glysoja_038242, glysoja_023162, glysoja_020212, glysoja_024010, glysoja_016067, glysoja_027003, glysoja_043837, glysoja_045581, glysoja_037467, glysoja_045253, glysoja_030087, glysoja_016823, glysoja_041319, glysoja_029929, glysoja_007136, glysoja_045665, glysoja_023878, glysoja_010083, glysoja_038135, glysoja_011492, glysoja_020857, glysoja_017329, glysoja_049319, glysoja_025619, glysoja_018390,
glysoja_005206, glysoja_034901, glysoja_028981, glysoja_008135, glysoja_020068, glysoja_042070, glysoja_042018, glysoja_042949, glysoja_045775, glysoja_004418, glysoja_047217, glysoja_024039, glysoja_009166, glysoja_005221, glysoja_023098, glysoja_014614, glysoja_025433, glysoja_016004, glysoja_015301, glysoja_030120, glysoja_024409, glysoja_006838, glysoja_020909, glysoja_024167, glysoja_021377,
glysoja_002223, glysoja_002222, glysoja_027778, glysoja_046185, glysoja_033071, glysoja_004959, glysoja_016201, glysoja_046556, glysoja_043159, glysoja_049547, glysoja_038060, glysoja_010024, glysoja_025825, glysoja_006617, glysoja_015580, glysoja_002874, glysoja_039917, glysoja_000376, glysoja_032904, glysoja_045736, glysoja_024733, glysoja_029518, glysoja_001749, glysoja_012507, glysoja_041503,
glysoja_043638, glysoja_029677, glysoja_015246, glysoja_002340, glysoja_020223, glysoja_016624, glysoja_038410, glysoja_017764, glysoja_038892, glysoja_016543, glysoja_036889, glysoja_019666, glysoja_017145, glysoja_027528, glysoja_021067, glysoja_028956, glysoja_022194, glysoja_020695, glysoja_034281, glysoja_017677, glysoja_009459, glysoja_025112, glysoja_002013, glysoja_018468, glysoja_016112,
glysoja_014868, glysoja_048607, glysoja_043776, glysoja_008514, glysoja_037365, glysoja_015972, glysoja_048428, glysoja_043767, glysoja_040704, glysoja_040175, glysoja_015434, glysoja_019528, glysoja_045642, glysoja_000258, glysoja_035884, glysoja_012213, glysoja_041853, glysoja_008774, glysoja_011906, glysoja_020145, glysoja_024202, glysoja_027372

Regulon: glysoja_010492 targets
